Organism: Homo sapiens
Modification: phosphorylation
Evidence: text mining, prediction, high-throughput screens or automatic expansion of pathway diagrams; not curated as such by hand; the effect may be indirect

Proteins and sites reported downstream:
- GRIN2B: Tyr1474 [REACH; PMID 27240522]

Upstream protein: IL1R1
Protein name: Interleukin-1 receptor type 1